Arginine biosynthesis - Candidatus Accumulibacter cognatus
KEGG pathway acog00220
Organism: Candidatus Accumulibacter cognatus (Prokaryotes > Bacteria > Betaproteobacteria > Accumulibacter)
The steps and any description are KEGG's general ones. This genome's genes are matched to them by orthology.
Only part of this genome's gene assignments is listed here.
Class: Metabolism > Amino acid metabolism

## Ornithine-ammonia cycle (module M00978, partly present)
Step 1: Ammonia => L-Glutamine. ATP + L-Glutamate + Ammonia <=> ADP + Orthophosphate + L-Glutamine (R00253, EC 6.3.1.2). Catalysed by glutamine synthetase: glnA (HWD57_14555).
Step 2: L-Glutamine => Carbamoyl phosphate. 2 ATP + L-Glutamine + HCO3- + H2O <=> 2 ADP + Orthophosphate + L-Glutamate + Carbamoyl phosphate (R00575, EC 6.3.5.5). Catalysed by carbamoyl-phosphate synthase large subunit: carB (HWD57_05250); carbamoyl-phosphate synthase small subunit: carA (HWD57_05255).
Step 3: Carbamoyl phosphate => L-Citrulline. Carbamoyl phosphate + L-Ornithine <=> Orthophosphate + L-Citrulline (R01398, EC 2.1.3.3). Catalysed by ornithine carbamoyltransferase: argF (HWD57_12660).
Step 4: L-Citrulline => N-(L-Arginino)succinate. Reaction R01954.
Step 5: N-(L-Arginino)succinate => L-Arginine. N-(L-Arginino)succinate <=> Fumarate + L-Arginine (R01086, EC 4.3.2.1). Catalysed by argininosuccinate lyase: argH (HWD57_01260).
Step 6: L-Arginine => CO2 + Ammonia. Reaction R13308.

## Further reactions
L-Glutamate => N-Acetyl-L-glutamate. Acetyl-CoA + L-Glutamate <=> CoA + N-Acetyl-L-glutamate (R00259, EC 2.3.1.1). Catalysed by amino-acid N-acetyltransferase: argA (HWD57_02635).
N-Acetyl-L-glutamate => N-Acetyl-L-glutamate 5-phosphate. ATP + N-Acetyl-L-glutamate <=> ADP + N-Acetyl-L-glutamate 5-phosphate (R02649, EC 2.7.2.8). Catalysed by acetylglutamate kinase: argB (HWD57_10165).
L-Arginine => L-Ornithine + Urea. L-Arginine + H2O <=> L-Ornithine + Urea (R00551, EC 3.5.3.1). Catalysed by arginase: rocF (HWD57_12765).
L-Glutamine => Ammonia. L-Glutamine + H2O <=> L-Glutamate + Ammonia (R00256, EC 6.3.5.5). Catalysed by carbamoyl-phosphate synthase large subunit: carB; carbamoyl-phosphate synthase small subunit: carA.
Urea => Ammonia + HCO3-. Urea + 2 H2O <=> HCO3- + 2 Ammonia (R13420, EC 3.5.1.5). Catalysed by urease subunit alpha: ureC (HWD57_00540); urease subunit beta: HWD57_00535.
2-Oxoglutarate => L-Glutamate. L-Alanine + 2-Oxoglutarate <=> Pyruvate + L-Glutamate (R00258, EC 2.6.1.2). Catalysed by alanine-synthesizing transaminase: HWD57_00420.

## Modules complete in this genome
Ornithine biosynthesis, glutamate => ornithine (M00028)
